Pathway: Purine metabolism - Rissa tridactyla (black-legged kittiwake)
KEGG pathway rtd00230
Organism: Rissa tridactyla (black-legged kittiwake) (Eukaryotes > Animals > Birds > other Neoaves)
Derived from the reference map by orthology, which does not show that the pathway is active here.
Class: Metabolism > Nucleotide metabolism

[Adenine ribonucleotide degradation, AMP => Urate (module M00958, complete in this genome)]
1) AMP => IMP. AMP + H2O <=> IMP + Ammonia (R00181, EC 3.5.4.6). Catalysed by AMP deaminase: AMPD3 (128909036), AMPD1 (128900209).
2) IMP => Inosine. IMP + H2O <=> Inosine + Orthophosphate (R01126, EC 3.1.3.5). Catalysed by 5'-nucleotidase: NT5C1B (128907468), NT5C1A (128918991), 128919555, NT5M (128914217), 128909477, NT5C2 (128911379), NT5C (128918099); 5'-nucleotidase: NT5E (128907006).
3) From the substrate of step 1: AMP => Adenosine. AMP + H2O <=> Adenosine + Orthophosphate (R00183, EC 3.1.3.5). Catalysed by 5'-nucleotidase: NT5C1B, NT5C1A, 128919555, NT5M, 128909477, NT5C2, NT5C; 5'-nucleotidase: NT5E.
4) Adenosine => Inosine. Adenosine + H2O <=> Inosine + Ammonia (R01560, EC 3.5.4.4). Catalysed by adenosine deaminase: ADA (128916737); purine-nucleoside/S-methyl-5'-thioadenosine phosphorylase / adenosine deaminase: LACC1 (128904120); adenosine deaminase CECR1: ADA2 (128907264).
5) Inosine <=> Hypoxanthine. Inosine + Orthophosphate <=> Hypoxanthine + alpha-D-Ribose 1-phosphate (R01863, EC 2.4.2.1). Catalysed by purine-nucleoside phosphorylase: PNP (128909286); purine-nucleoside/S-methyl-5'-thioadenosine phosphorylase / adenosine deaminase: LACC1.
6) Hypoxanthine => Xanthine. Hypoxanthine + NAD+ + H2O <=> Xanthine + NADH + H+ (R01768, EC 1.17.1.4). Catalysed by xanthine dehydrogenase/oxidase: XDH (128906948). Alternatively: Hypoxanthine + Oxygen + H2O <=> Xanthine + Hydrogen peroxide (R01769, EC 1.17.3.2). Catalysed by xanthine dehydrogenase/oxidase: XDH.
7) Xanthine => Urate. Xanthine + NAD+ + H2O <=> Urate + NADH + H+ (R02103, EC 1.17.1.4). Catalysed by xanthine dehydrogenase/oxidase: XDH. Alternatively: Xanthine + H2O + Oxygen <=> Urate + Hydrogen peroxide (R02107, EC 1.17.3.2). Catalysed by xanthine dehydrogenase/oxidase: XDH.

[Adenine ribonucleotide biosynthesis, IMP => ADP,ATP (module M00049, complete in this genome)]
1) IMP => N6-(1,2-Dicarboxyethyl)-AMP. GTP + IMP + L-Aspartate <=> GDP + Orthophosphate + N6-(1,2-Dicarboxyethyl)-AMP (R01135, EC 6.3.4.4). Catalysed by adenylosuccinate synthase: ADSS2 (128906962), ADSS1 (128908905).
2) N6-(1,2-Dicarboxyethyl)-AMP => AMP. N6-(1,2-Dicarboxyethyl)-AMP <=> Fumarate + AMP (R01083, EC 4.3.2.2). Catalysed by adenylosuccinate lyase: ADSL (128917115).
3) AMP <=> ADP. ATP + AMP <=> 2 ADP (R00127, EC 2.7.4.3). Catalysed by adenylate kinase: AK2 (128918769), AK7 (128908048), AK5 (128913878), AK4 (128914168), AK8 (128917440), AK1 (128917710); adenylate kinase: AK6 (128902154); adenylate/nucleoside-diphosphate kinase: AK9 (128907002). Alternatively: Nucleoside triphosphate + AMP <=> NDP + ADP (R00333, EC 2.7.4.10). Catalysed by nucleoside-triphosphate--adenylate kinase: AK3 (128903122).
4) ADP <=> ATP. ATP + NDP <=> ADP + Nucleoside triphosphate (R00331, EC 2.7.4.6). Catalysed by nucleoside-diphosphate kinase: NME6 (128900481), 128913474, 128913476, 128914069, NME7 (128911790), 128917914, 128917915; adenylate/nucleoside-diphosphate kinase: AK9.

[Guanine ribonucleotide biosynthesis, IMP => GDP,GTP (module M00050, complete in this genome)]
1) IMP => Xanthosine 5'-phosphate. IMP + NAD+ + H2O <=> Xanthosine 5'-phosphate + NADH + H+ (R01130, EC 1.1.1.205). Catalysed by IMP dehydrogenase: IMPDH2 (128915741).
2) Xanthosine 5'-phosphate => GMP. ATP + Xanthosine 5'-phosphate + Ammonia <=> AMP + Diphosphate + GMP (R01230, EC 6.3.5.2). Catalysed by GMP synthase (glutamine-hydrolysing): GMPS (128910774). Alternatively: ATP + Xanthosine 5'-phosphate + L-Glutamine + H2O <=> AMP + Diphosphate + GMP + L-Glutamate (R01231, EC 6.3.5.2). Catalysed by GMP synthase (glutamine-hydrolysing): GMPS.
3) GMP <=> GDP. ATP + GMP <=> ADP + GDP (R00332, EC 2.7.4.8). Catalysed by guanylate kinase: GUK1 (128904821).
4) GDP <=> GTP. ATP + GDP <=> ADP + GTP (R00330, EC 2.7.4.6). Catalysed by nucleoside-diphosphate kinase: NME6, 128913474, 128913476, 128914069, NME7, 128917914, 128917915; adenylate/nucleoside-diphosphate kinase: AK9.

[Guanine ribonucleotide degradation, GMP => Urate (module M00959, complete in this genome)]
1) GMP => Guanosine. GMP + H2O <=> Guanosine + Orthophosphate (R01227, EC 3.1.3.5). Catalysed by 5'-nucleotidase: NT5C1B, NT5C1A, 128919555, NT5M, 128909477, NT5C2, NT5C; 5'-nucleotidase: NT5E.
2) Guanosine <=> Guanine. Guanosine + Orthophosphate <=> Guanine + alpha-D-Ribose 1-phosphate (R02147, EC 2.4.2.1). Catalysed by purine-nucleoside phosphorylase: PNP; purine-nucleoside/S-methyl-5'-thioadenosine phosphorylase / adenosine deaminase: LACC1.
3) Guanine => Xanthine. Guanine + H2O <=> Xanthine + Ammonia (R01676, EC 3.5.4.3). Catalysed by guanine deaminase: GDA (128902787).
4) Xanthine => Urate. Reaction R02103 (XDH), as in step 7 of module M00958. Alternatively: Reaction R02107 (XDH), as in step 7 of module M00958.

[Deoxyribonucleotide biosynthesis, ADP/GDP/CDP/UDP => dATP/dGTP/dCTP/dUTP (module M00053, complete in this genome)]
1) ADP => dADP. dADP + Thioredoxin disulfide + H2O <=> Thioredoxin + ADP (R02017, EC 1.17.4.1). Catalysed by ribonucleoside-diphosphate reductase subunit M1: RRM1 (128913157); ribonucleoside-diphosphate reductase subunit M2: RRM2 (128907261), RRM2B (128905694).
2) dADP <=> dATP. ATP + dADP <=> ADP + dATP (R01137, EC 2.7.4.6). Catalysed by nucleoside-diphosphate kinase: NME6, 128913474, 128913476, 128914069, NME7, 128917914, 128917915; adenylate/nucleoside-diphosphate kinase: AK9.
3) New starting compound: GDP => dGDP. dGDP + Thioredoxin disulfide + H2O <=> GDP + Thioredoxin (R02019, EC 1.17.4.1). Catalysed by ribonucleoside-diphosphate reductase subunit M1: RRM1; ribonucleoside-diphosphate reductase subunit M2: RRM2, RRM2B.
4) dGDP <=> dGTP. ATP + dGDP <=> ADP + dGTP (R01857, EC 2.7.4.6). Catalysed by nucleoside-diphosphate kinase: NME6, 128913474, 128913476, 128914069, NME7, 128917914, 128917915; adenylate/nucleoside-diphosphate kinase: AK9.
5) New starting compound: CDP => dCDP. dCDP + Thioredoxin disulfide + H2O <=> Thioredoxin + CDP (R02024, EC 1.17.4.1). Catalysed by ribonucleoside-diphosphate reductase subunit M1: RRM1; ribonucleoside-diphosphate reductase subunit M2: RRM2, RRM2B.
6) dCDP => dCTP. ATP + dCDP <=> ADP + dCTP (R02326, EC 2.7.4.6). Catalysed by nucleoside-diphosphate kinase: NME6, 128913474, 128913476, 128914069, NME7, 128917914, 128917915; adenylate/nucleoside-diphosphate kinase: AK9.
7) New starting compound: UDP => dUDP. dUDP + Thioredoxin disulfide + H2O <=> Thioredoxin + UDP (R02018, EC 1.17.4.1). Catalysed by ribonucleoside-diphosphate reductase subunit M1: RRM1; ribonucleoside-diphosphate reductase subunit M2: RRM2, RRM2B.
8) dUDP => dUTP. ATP + dUDP <=> ADP + dUTP (R02331, EC 2.7.4.6). Catalysed by nucleoside-diphosphate kinase: NME6, 128913474, 128913476, 128914069, NME7, 128917914, 128917915; adenylate/nucleoside-diphosphate kinase: AK9.

[De novo purine biosynthesis, PRPP + glutamine => IMP (module M00048, partly present)]
1) 5-Phospho-alpha-D-ribose 1-diphosphate + L-Glutamine => 5-Phosphoribosylamine. 5-Phosphoribosylamine + Diphosphate + L-Glutamate <=> L-Glutamine + 5-Phospho-alpha-D-ribose 1-diphosphate + H2O (R01072, EC 2.4.2.14). Catalysed by amidophosphoribosyltransferase: PPAT (128910125).
2) 5-Phosphoribosylamine => 5'-Phosphoribosylglycinamide. ATP + 5-Phosphoribosylamine + Glycine <=> ADP + Orthophosphate + 5'-Phosphoribosylglycinamide (R04144, EC 6.3.4.13). Catalysed by phosphoribosylamine--glycine ligase / phosphoribosylglycinamide formyltransferase / phosphoribosylformylglycinamidine cyclo-ligase: 128910073, GART (128910101).
3) 5'-Phosphoribosylglycinamide => 5'-Phosphoribosyl-N-formylglycinamide. 10-Formyltetrahydrofolate + 5'-Phosphoribosylglycinamide <=> Tetrahydrofolate + 5'-Phosphoribosyl-N-formylglycinamide (R04325, EC 2.1.2.2). Catalysed by phosphoribosylamine--glycine ligase / phosphoribosylglycinamide formyltransferase / phosphoribosylformylglycinamidine cyclo-ligase: 128910073, GART.
4) 5'-Phosphoribosyl-N-formylglycinamide => 2-(Formamido)-N1-(5'-phosphoribosyl)acetamidine. Reaction R04463. No gene is listed for this step.
5) 2-(Formamido)-N1-(5'-phosphoribosyl)acetamidine => Aminoimidazole ribotide. ATP + 2-(Formamido)-N1-(5'-phosphoribosyl)acetamidine <=> ADP + Orthophosphate + Aminoimidazole ribotide (R04208, EC 6.3.3.1). Catalysed by phosphoribosylamine--glycine ligase / phosphoribosylglycinamide formyltransferase / phosphoribosylformylglycinamidine cyclo-ligase: 128910073, GART.
6) Aminoimidazole ribotide => 5-Carboxyamino-1-(5-phospho-D-ribosyl)imidazole. Reaction R07404. No gene is listed for this step.
7) 5-Carboxyamino-1-(5-phospho-D-ribosyl)imidazole <=> 1-(5-Phospho-D-ribosyl)-5-amino-4-imidazolecarboxylate. Reaction R07405. No gene is listed for this step.
8) 1-(5-Phospho-D-ribosyl)-5-amino-4-imidazolecarboxylate <=> 1-(5'-Phosphoribosyl)-5-amino-4-(N-succinocarboxamide)-imidazole. Reaction R04591. No gene is listed for this step.
9) 1-(5'-Phosphoribosyl)-5-amino-4-(N-succinocarboxamide)-imidazole <=> 1-(5'-Phosphoribosyl)-5-amino-4-imidazolecarboxamide. 1-(5'-Phosphoribosyl)-5-amino-4-(N-succinocarboxamide)-imidazole <=> Fumarate + 1-(5'-Phosphoribosyl)-5-amino-4-imidazolecarboxamide (R04559, EC 4.3.2.2). Catalysed by adenylosuccinate lyase: ADSL.
10) 1-(5'-Phosphoribosyl)-5-amino-4-imidazolecarboxamide => 1-(5'-Phosphoribosyl)-5-formamido-4-imidazolecarboxamide. 10-Formyltetrahydrofolate + 1-(5'-Phosphoribosyl)-5-amino-4-imidazolecarboxamide <=> Tetrahydrofolate + 1-(5'-Phosphoribosyl)-5-formamido-4-imidazolecarboxamide (R04560, EC 2.1.2.3). Catalysed by phosphoribosylaminoimidazolecarboxamide formyltransferase / IMP cyclohydrolase: ATIC (128912861).
11) 1-(5'-Phosphoribosyl)-5-formamido-4-imidazolecarboxamide <=> IMP. IMP + H2O <=> 1-(5'-Phosphoribosyl)-5-formamido-4-imidazolecarboxamide (R01127, EC 3.5.4.10). Catalysed by phosphoribosylaminoimidazolecarboxamide formyltransferase / IMP cyclohydrolase: ATIC.

[Further reactions]
  Urate => 5-Hydroxyisourate. Urate + Oxygen + H2O <=> 5-Hydroxyisourate + Hydrogen peroxide (R02106, EC 1.7.3.3). Catalysed by urate oxidase: 128913520.
  D-Ribose 5-phosphate => 5-Phospho-alpha-D-ribose 1-diphosphate. ATP + D-Ribose 5-phosphate <=> AMP + 5-Phospho-alpha-D-ribose 1-diphosphate (R01049, EC 2.7.6.1). Catalysed by ribose-phosphate pyrophosphokinase: PRPS1 (128914838), PRPS2 (128904568).
  1-(5'-Phosphoribosyl)-5-amino-4-imidazolecarboxamide <=> 5-Amino-4-imidazolecarboxyamide. 1-(5'-Phosphoribosyl)-5-amino-4-imidazolecarboxamide + Diphosphate <=> 5-Amino-4-imidazolecarboxyamide + 5-Phospho-alpha-D-ribose 1-diphosphate (R04378, EC 2.4.2.7). Catalysed by adenine phosphoribosyltransferase: APRT (128908467).
  Hypoxanthine => IMP. IMP + Diphosphate <=> Hypoxanthine + 5-Phospho-alpha-D-ribose 1-diphosphate (R01132, EC 2.4.2.8). Catalysed by hypoxanthine phosphoribosyltransferase: 128909326, HPRT1 (128914983).
  Adenine <=> Deoxyadenosine. Deoxyadenosine + Orthophosphate <=> Adenine + 2-Deoxy-D-ribose 1-phosphate (R02557, EC 2.4.2.1). Catalysed by purine-nucleoside phosphorylase: PNP.
  Deoxyadenosine => dAMP. ATP + Deoxyadenosine <=> ADP + dAMP (R02089, EC 2.7.1.76). Catalysed by deoxycitidine/deoxyadenosine/deoxyguanosine kinase: DCK (128909885), 128916382.
  dAMP <=> dADP. ATP + dAMP <=> ADP + dADP (R01547, EC 2.7.4.3). Catalysed by adenylate kinase: AK2, AK7, AK5, AK4, AK8, AK1; adenylate kinase: AK6; adenylate/nucleoside-diphosphate kinase: AK9.
  dAMP <=> Deoxyadenosine. dAMP + H2O <=> Deoxyadenosine + Orthophosphate (R02088, EC 3.1.3.5, 3.1.3.89). Catalysed by 5'-nucleotidase: NT5C1B, NT5C1A, 128919555, NT5M, 128909477, NT5C2, NT5C; 5'-deoxynucleotidase: HDDC2 (128907669); 5'-nucleotidase: NT5E.
  Deoxyadenosine => Deoxyinosine. Deoxyadenosine + H2O <=> Deoxyinosine + Ammonia (R02556, EC 3.5.4.4). Catalysed by adenosine deaminase: ADA; adenosine deaminase CECR1: ADA2.
  Deoxyinosine <=> Hypoxanthine. Deoxyinosine + Orthophosphate <=> Hypoxanthine + 2-Deoxy-D-ribose 1-phosphate (R02748, EC 2.4.2.1). Catalysed by purine-nucleoside phosphorylase: PNP.
  Adenine => 8-Hydroxyadenine. Adenine + NAD+ + H2O <=> 8-Hydroxyadenine + NADH + H+ (R12987, EC 1.17.1.4). Catalysed by xanthine dehydrogenase/oxidase: XDH.
  8-Hydroxyadenine => 2,8-Dihydroxyadenine. 8-Hydroxyadenine + NAD+ + H2O <=> 2,8-Dihydroxyadenine + NADH + H+ (R12988, EC 1.17.1.4). Catalysed by xanthine dehydrogenase/oxidase: XDH.
  8-Hydroxyadenine => 2,8-Dihydroxyadenine. 8-Hydroxyadenine + H2O + Oxygen <=> 2,8-Dihydroxyadenine + Hydrogen peroxide (R12990, EC 1.17.3.2). Catalysed by xanthine dehydrogenase/oxidase: XDH.
  Adenine => 8-Hydroxyadenine. Adenine + H2O + Oxygen <=> 8-Hydroxyadenine + Hydrogen peroxide (R12989, EC 1.17.3.2). Catalysed by xanthine dehydrogenase/oxidase: XDH.
  AMP <=> Adenine. AMP + Diphosphate <=> Adenine + 5-Phospho-alpha-D-ribose 1-diphosphate (R00190, EC 2.4.2.7). Catalysed by adenine phosphoribosyltransferase: APRT.
  Adenosine <=> AMP. ATP + Adenosine <=> ADP + AMP (R00185, EC 2.7.1.20). Catalysed by adenosine kinase: ADK (128911705).
  Adenosine <=> Adenine. Adenosine + Orthophosphate <=> Adenine + alpha-D-Ribose 1-phosphate (R01561, EC 2.4.2.1). Catalysed by purine-nucleoside phosphorylase: PNP; purine-nucleoside/S-methyl-5'-thioadenosine phosphorylase / adenosine deaminase: LACC1.
  Xanthine => Xanthosine 5'-phosphate. Xanthosine 5'-phosphate + Diphosphate <=> Xanthine + 5-Phospho-alpha-D-ribose 1-diphosphate (R02142, EC 2.4.2.8). Catalysed by hypoxanthine phosphoribosyltransferase: 128909326, HPRT1.
  Xanthosine 5'-phosphate => Xanthosine. Xanthosine 5'-phosphate + H2O <=> Xanthosine + Orthophosphate (R02719, EC 3.1.3.5). Catalysed by 5'-nucleotidase: NT5C1B, NT5C1A, 128919555, NT5M, 128909477, NT5C2, NT5C; 5'-nucleotidase: NT5E.
  Xanthosine <=> Xanthine. Xanthosine + Orthophosphate <=> Xanthine + alpha-D-Ribose 1-phosphate (R02297, EC 2.4.2.1). Catalysed by purine-nucleoside phosphorylase: PNP.
  ADP => AMP. ADP + H2O <=> AMP + Orthophosphate (R00122, EC 3.6.1.5). Catalysed by apyrase: ENTPD3 (128905135), ENTPD1 (128911284), 128917362, 128917477, 128917503.
  P1,P4-Bis(5'-adenosyl)tetraphosphate => ATP. P1,P4-Bis(5'-adenosyl)tetraphosphate + H2O <=> ATP + AMP (R00184, EC 3.6.1.17). Catalysed by bis(5'-nucleosidyl)-tetraphosphatase: NUDT2 (128902854).
  ATP => ADP. ATP + H2O <=> ADP + Orthophosphate (R00086, EC 3.6.1.15, 3.6.1.5, 3.6.1.-). Catalysed by adenosinetriphosphatase: ENTPD2 (128917451); apyrase: ENTPD3, ENTPD1, 128917362, 128917477, 128917503; nucleoside-triphosphatase: NTPCR (128907652).
  ATP => AMP. ATP + H2O <=> AMP + Diphosphate (R00087, EC 3.6.1.9). Catalysed by ectonucleotide pyrophosphatase/phosphodiesterase family member 1/3: ENPP1 (128907515), ENPP3 (128907708).
  ATP => 3',5'-Cyclic AMP. ATP <=> 3',5'-Cyclic AMP + Diphosphate (R00089, EC 4.6.1.1). Catalysed by adenylate cyclase 1: ADCY1 (128905714); adenylate cyclase 2: ADCY2 (128905654); adenylate cyclase 3: ADCY3 (128907497); adenylate cyclase 5: ADCY5 (128912369); adenylate cyclase 6: ADCY6 (128901258); adenylate cyclase 7: ADCY7 (128908370); adenylate cyclase 8: ADCY8 (128906210); adenylate cyclase 9: ADCY9 (128913706).
  3',5'-Cyclic AMP => AMP. 3',5'-Cyclic AMP + H2O <=> AMP (R00191, EC 3.1.4.17, 3.1.4.53). Catalysed by cAMP-specific phosphodiesterase 4: PDE4C (128900779), PDE4B (128913559), PDE4D (128902571); cGMP-inhibited 3',5'-cyclic phosphodiesterase B: PDE3B (128909393); dual 3',5'-cyclic-AMP and -GMP phosphodiesterase 11: PDE11A (128912938); calcium/calmodulin-dependent 3',5'-cyclic nucleotide phosphodiesterase: PDE1A (128912660), PDE1B (128901322), PDE1C (128904841); cGMP-dependent 3',5'-cyclic phosphodiesterase: PDE2A (128918607); high affinity cAMP-specific 3',5'-cyclic phosphodiesterase 7: PDE7B (128907925), PDE7A (128905483); high affinity cAMP-specific and IBMX-insensitive 3',5'-cyclic phosphodiesterase 8: PDE8B (128903025), PDE8A (128915159); cAMP and cAMP-inhibited cGMP 3',5'-cyclic phosphodiesterase 10: PDE10A (128907043); cGMP-inhibited 3',5'-cyclic phosphodiesterase A: 128904351.
  GMP => IMP. IMP + Ammonia + NADP+ <=> GMP + NADPH + H+ (R01134, EC 1.7.1.7). Catalysed by GMP reductase: GMPR (128905465).
  Guanine => GMP. GMP + Diphosphate <=> Guanine + 5-Phospho-alpha-D-ribose 1-diphosphate (R01229, EC 2.4.2.8). Catalysed by hypoxanthine phosphoribosyltransferase: 128909326, HPRT1.
  GDP => GMP. GDP + H2O <=> GMP + Orthophosphate (R00328, EC 3.6.1.5, 3.6.1.6). Catalysed by apyrase: ENTPD3, ENTPD1, 128917362, 128917477, 128917503; ectonucleoside triphosphate diphosphohydrolase 5/6: ENTPD6 (128907533), ENTPD5 (128908619); soluble calcium-activated nucleotidase 1: CANT1 (128918124); ectonucleoside triphosphate diphosphohydrolase 4: ENTPD4 (128919609).
  dGTP => dGMP. dGTP + H2O <=> dGMP + Diphosphate (R01855, EC 3.6.1.-). Catalysed by XTP/dITP diphosphohydrolase: ITPA (128913839).
  dGMP <=> Deoxyguanosine. dGMP + H2O <=> Deoxyguanosine + Orthophosphate (R01968, EC 3.1.3.5, 3.1.3.89). Catalysed by 5'-nucleotidase: NT5C1B, NT5C1A, 128919555, NT5M, 128909477, NT5C2, NT5C; 5'-deoxynucleotidase: HDDC2; 5'-nucleotidase: NT5E.
  Deoxyguanosine <=> dGMP. ATP + Deoxyguanosine <=> ADP + dGMP (R01967, EC 2.7.1.113). Catalysed by deoxycitidine/deoxyadenosine/deoxyguanosine kinase: DCK, 128916382; deoxyguanosine kinase: DGUOK (128900106).
  dGMP <=> dGDP. ATP + dGMP <=> ADP + dGDP (R02090, EC 2.7.4.8). Catalysed by guanylate kinase: GUK1.
  N6-Succino-2-amino-2'-deoxyadenylate => dZMP. N6-Succino-2-amino-2'-deoxyadenylate <=> dZMP + Fumarate (R12851, EC 4.3.2.2). Catalysed by adenylosuccinate lyase: ADSL.
  dZMP => dZDP. dZMP + ATP <=> dZDP + ADP (R12852, EC 2.7.4.8). Catalysed by guanylate kinase: GUK1.
  dZDP => dZTP. dZDP + ATP <=> dZTP + ADP (R12853, EC 2.7.4.6). Catalysed by nucleoside-diphosphate kinase: NME6, 128913474, 128913476, 128914069, NME7, 128917914, 128917915.
  Deoxyguanosine <=> Guanine. Deoxyguanosine + Orthophosphate <=> Guanine + 2-Deoxy-D-ribose 1-phosphate (R01969, EC 2.4.2.1). Catalysed by purine-nucleoside phosphorylase: PNP.
  GTP => GDP. GTP + H2O <=> GDP + Orthophosphate (R00335, EC 3.6.1.5). Catalysed by apyrase: ENTPD3, ENTPD1, 128917362, 128917477, 128917503.
  GTP => GMP. GTP + H2O <=> GMP + Diphosphate (R00426, EC 3.6.1.9). Catalysed by ectonucleotide pyrophosphatase/phosphodiesterase family member 1/3: ENPP1, ENPP3.
  Guanosine 3'-diphosphate 5'-triphosphate <=> Guanosine 3',5'-bis(diphosphate). Guanosine 3'-diphosphate 5'-triphosphate + H2O <=> Guanosine 3',5'-bis(diphosphate) + Orthophosphate (R03409, EC 3.6.1.11). Catalysed by exopolyphosphatase: PRUNE1 (128900942).
  Guanosine 3',5'-bis(diphosphate) <=> GDP. Guanosine 3',5'-bis(diphosphate) + H2O <=> GDP + Diphosphate (R00336, EC 3.1.7.2). Catalysed by guanosine-3',5'-bis(diphosphate) 3'-pyrophosphohydrolase: HDDC3 (128914638).
  GTP => 3',5'-Cyclic GMP. GTP <=> 3',5'-Cyclic GMP + Diphosphate (R00434, EC 4.6.1.1, 4.6.1.2). Catalysed by adenylate cyclase 1: ADCY1; adenylate cyclase 2: ADCY2; adenylate cyclase 3: ADCY3; adenylate cyclase 5: ADCY5; adenylate cyclase 6: ADCY6; adenylate cyclase 7: ADCY7; adenylate cyclase 8: ADCY8; adenylate cyclase 9: ADCY9; guanylate cyclase soluble subunit alpha: GUCY1A2 (128910436), GUCY1A1 (128910443); guanylate cyclase soluble subunit beta: GUCY1B1 (128910334), 128911852; heat-stable enterotoxin receptor: GUCY2C (128913553); guanylate cyclase 2D/E: 128903831; guanylate cyclase 2F: GUCY2F (128904235); atrial natriuretic peptide receptor 1: NPR1 (128901107); atrial natriuretic peptide receptor 2: 128902672, NPR2 (128902984).
  3',5'-Cyclic GMP => GMP. 3',5'-Cyclic GMP + H2O <=> GMP (R01234, EC 3.1.4.17, 3.1.4.35). Catalysed by cGMP-inhibited 3',5'-cyclic phosphodiesterase B: PDE3B; dual 3',5'-cyclic-AMP and -GMP phosphodiesterase 11: PDE11A; calcium/calmodulin-dependent 3',5'-cyclic nucleotide phosphodiesterase: PDE1A, PDE1B, PDE1C; rod cGMP-specific 3',5'-cyclic phosphodiesterase subunit beta: PDE6B (128902403); cone cGMP-specific 3',5'-cyclic phosphodiesterase subunit alpha': PDE6C (128910916); retinal rod rhodopsin-sensitive cGMP 3',5'-cyclic phosphodiesterase subunit delta: PDE6D (128911516); retinal rod rhodopsin-sensitive cGMP 3',5'-cyclic phosphodiesterase subunit gamma: PDE6G (128917969); retinal cone rhodopsin-sensitive cGMP 3',5'-cyclic phosphodiesterase subunit gamma: PDE6H (128911058); high affinity cGMP-specific 3',5'-cyclic phosphodiesterase 9: PDE9A (128905915); cGMP-specific 3',5'-cyclic phosphodiesterase: PDE5A (128909830); cGMP-dependent 3',5'-cyclic phosphodiesterase: PDE2A; cAMP and cAMP-inhibited cGMP 3',5'-cyclic phosphodiesterase 10: PDE10A; cGMP-inhibited 3',5'-cyclic phosphodiesterase A: 128904351.
  GTP => P1,P4-Bis(5'-guanosyl) tetraphosphate. P1,P4-Bis(5'-guanosyl) tetraphosphate + H2O <=> GTP + GMP (R01232, EC 3.6.1.17). Catalysed by bis(5'-nucleosidyl)-tetraphosphatase: NUDT2.
  P1,P3-Bis(5'-adenosyl) triphosphate => ADP. P1,P3-Bis(5'-adenosyl) triphosphate + H2O <=> ADP + AMP (R00187, EC 3.6.1.29). Catalysed by bis(5'-adenosyl)-triphosphatase: FHIT (128915575); ectonucleotide pyrophosphatase/phosphodiesterase family member 4: ENPP4 (128907465).
  ITP => IDP. ITP + H2O <=> IDP + Orthophosphate (R00719, EC 3.6.1.5). Catalysed by apyrase: ENTPD3, ENTPD1, 128917362, 128917477, 128917503.
  IDP <=> ITP. ATP + IDP <=> ADP + ITP (R00722, EC 2.7.4.6). Catalysed by nucleoside-diphosphate kinase: NME6, 128913474, 128913476, 128914069, NME7, 128917914, 128917915; adenylate/nucleoside-diphosphate kinase: AK9.
  ITP => IMP. ITP + H2O <=> IMP + Diphosphate (R00720, EC 3.6.1.66). Catalysed by XTP/dITP diphosphohydrolase: ITPA.
  IDP => IMP. IDP + H2O <=> IMP + Orthophosphate (R00961, EC 3.6.1.5, 3.6.1.6). Catalysed by apyrase: ENTPD3, ENTPD1, 128917362, 128917477, 128917503; ectonucleoside triphosphate diphosphohydrolase 5/6: ENTPD6, ENTPD5; soluble calcium-activated nucleotidase 1: CANT1; ectonucleoside triphosphate diphosphohydrolase 4: ENTPD4.
  ADP-ribose => D-Ribose 5-phosphate. ADP-ribose + H2O <=> AMP + D-Ribose 5-phosphate (R01054, EC 3.6.1.13, 3.6.1.53). Catalysed by manganese-dependent ADP-ribose/CDP-alcohol diphosphatase: ADPRM (128917755); ADP-ribose diphosphatase / 8-oxo-dGDP phosphatase / ADP-D-ribose pyrophosphorylase: NUDT5 (128904380); ADP-ribose diphosphatase: NUDT9 (128910555).
  alpha-D-Ribose 1-phosphate <=> D-Ribose 5-phosphate (R01057, EC 5.4.2.2, 5.4.2.7). Catalysed by phosphoglucomutase: PGM1 (128913612); phosphoglucomutase / phosphopentomutase: PGM2 (128910741).
  P1,P4-Bis(5'-xanthosyl) tetraphosphate => XTP. P1,P4-Bis(5'-xanthosyl) tetraphosphate + H2O <=> XTP + Xanthosine 5'-phosphate (R02805, EC 3.6.1.17). Catalysed by bis(5'-nucleosidyl)-tetraphosphatase: NUDT2.
  XTP => Xanthosine 5'-phosphate. XTP + H2O <=> Xanthosine 5'-phosphate + Diphosphate (R02720, EC 3.6.1.66). Catalysed by XTP/dITP diphosphohydrolase: ITPA.
  dIDP <=> dITP. ATP + dIDP <=> ADP + dITP (R03530, EC 2.7.4.6). Catalysed by nucleoside-diphosphate kinase: NME6, 128913474, 128913476, 128914069, NME7, 128917914, 128917915; adenylate/nucleoside-diphosphate kinase: AK9.
  dITP => 2'-Deoxyinosine 5'-phosphate. dITP + H2O <=> 2'-Deoxyinosine 5'-phosphate + Diphosphate (R03531, EC 3.6.1.66). Catalysed by XTP/dITP diphosphohydrolase: ITPA.
  Sulfate => Adenylyl sulfate. ATP + Sulfate <=> Diphosphate + Adenylyl sulfate (R00529, EC 2.7.7.4). Catalysed by 3'-phosphoadenosine 5'-phosphosulfate synthase: PAPSS1 (128910287), PAPSS2 (128910769).
  Adenylyl sulfate => 3'-Phosphoadenylyl sulfate. ATP + Adenylyl sulfate <=> ADP + 3'-Phosphoadenylyl sulfate (R00509, EC 2.7.1.25). Catalysed by 3'-phosphoadenosine 5'-phosphosulfate synthase: PAPSS1, PAPSS2.

[Compounds on the reference map, across all species]
ATP; ADP; CO2; Ammonia; AMP; GDP; Glycine; DNA; GTP; RNA; Glyoxylate; 3'-Phosphoadenylyl sulfate; Adenosine 3',5'-bisphosphate; Sulfate; L-Glutamine; ITP; Urea; IDP; D-Ribose 5-phosphate; 5-Phospho-alpha-D-ribose 1-diphosphate; IMP; dATP; GMP; Adenine; Carbamoyl phosphate; dADP; Oxalate; Adenosine; Adenylyl sulfate; Guanine; Hypoxanthine; dGTP; HCO3-; Inosine; ADP-ribose; Deoxyguanosine; dAMP; dGDP; dGMP; Urate; Xanthine; Guanosine; Allantoate; Deoxyadenosine; 3',5'-Cyclic AMP; (S)-Ureidoglycolate; alpha-D-Ribose 1-phosphate; Xanthosine 5'-phosphate; XTP; Oxalureate; 3',5'-Cyclic GMP; Guanosine 3',5'-bis(diphosphate); P1,P4-Bis(5'-adenosyl)tetraphosphate; P1,P4-Bis(5'-guanosyl) tetraphosphate; dIDP; dITP; 3'-AMP; Oxamate; Xanthosine; (S)-Ureidoglycine; (R)(-)-Allantoin; (S)-Allantoin; 2',3'-Cyclic AMP; N-Formiminoglycine; 5-Phosphoribosylamine; Aminoimidazole ribotide; Adenosine tetraphosphate; Inosine 5'-tetraphosphate; N6-(1,2-Dicarboxyethyl)-AMP; 5'-Phosphoribosylglycinamide; 5-Amino-4-imidazolecarboxyamide; 5'-Phosphoribosyl-N-formylglycinamide; P1,P4-Bis(5'-xanthosyl) tetraphosphate; Guanosine 3'-diphosphate 5'-triphosphate; 2-(Formamido)-N1-(5'-phosphoribosyl)acetamidine; 1-(5'-Phosphoribosyl)-5-amino-4-imidazolecarboxamide; 1-(5'-Phosphoribosyl)-5-formamido-4-imidazolecarboxamide; 1-(5-Phospho-D-ribosyl)-5-amino-4-imidazolecarboxylate; 1-(5'-Phosphoribosyl)-5-amino-4-(N-succinocarboxamide)-imidazole; 5-Aminoimidazole; Deoxyinosine; Urate-3-ribonucleoside; 5-Ureido-4-imidazole carboxylate; 5-Amino-4-imidazole carboxylate; Acetyl adenylate; Guanosine 3'-phosphate; 2',3'-Cyclic GMP; Imidazolone; 2'-Deoxyinosine 5'-phosphate; P1,P3-Bis(5'-adenosyl) triphosphate; 5'-Benzoylphosphoadenosine; 5'-Butyrylphosphoinosine; 5-Hydroxyisourate; 5-Hydroxy-2-oxo-4-ureido-2,5-dihydro-1H-imidazole-5-carboxylate; 5-Carboxyamino-1-(5-phospho-D-ribosyl)imidazole; N6-Succino-2-amino-2'-deoxyadenylate; dZMP; dZDP; dZTP; 8-Hydroxyadenine; 2,8-Dihydroxyadenine

[Modules complete in this genome]
  Adenine ribonucleotide biosynthesis, IMP => ADP,ATP (M00049)
  Guanine ribonucleotide biosynthesis, IMP => GDP,GTP (M00050)
  Deoxyribonucleotide biosynthesis, ADP/GDP/CDP/UDP => dATP/dGTP/dCTP/dUTP (M00053)
  PRPP biosynthesis, ribose-5P => PRPP (M00005)
  Guanine ribonucleotide degradation, GMP => Urate (M00959)
  Adenine ribonucleotide degradation, AMP => Urate (M00958)

[Related pathways]
  Pentose phosphate pathway; Arginine biosynthesis; Alanine, aspartate and glutamate metabolism; Glycine, serine and threonine metabolism; Histidine metabolism; Glyoxylate and dicarboxylate metabolism; Thiamine metabolism; Riboflavin metabolism; Folate biosynthesis
